EMBL GEMs Paracoccus seriniphilus DSM 14827: Threonine and Lysine Metabolism
Organism: Paracoccus seriniphilus DSM 14827
13 reactions and 16 genes.
The model file names no subsystems; reactions are grouped by the subsystem or pathway that their identifiers have in BiGG, VMH, KEGG or MetaCyc, so a group may be only a fragment of its pathway.

- L-Aspartate + ATP <=> 4-Phospho-L-aspartate + ADP in the cytosol. Aspartate kinase (EC 2.7.2.4), encoded by WP_089344646.1 or WP_089345469.1.
- L-Aspartate 4-semialdehyde + NADP+ + Phosphate <=> 4-Phospho-L-aspartate + H+ + NADPH in the cytosol. Aspartate-semialdehyde dehydrogenase (EC 1.2.1.11), encoded by WP_089345364.1.
- L-Allo-threonine + NADP+ <=> L-2-Amino-3-oxobutanoate + H+ + NADPH in the cytosol. L-allo-threonine dehydrogenase (EC 1.1.1.381), encoded by WP_089343896.1 or WP_089344295.1.
- L-Homoserine + NADP+ <=> L-Aspartate 4-semialdehyde + H+ + NADPH in the cytosol. Homoserine dehydrogenase (NADPH) (EC 1.1.1.3), encoded by WP_089343364.1.
- L-Aspartate 4-semialdehyde + Pyruvate => 2,3-Dihydrodipicolinate + H+ + 2 H2O in the cytosol. Dihydrodipicolinate synthase, encoded by WP_089342626.1.
- 2,3-Dihydrodipicolinate + H+ + NADPH => NADP+ + 2,3,4,5-Tetrahydrodipicolinate in the cytosol. Dihydrodipicolinate reductase (NADPH) (EC 1.3.1.26), encoded by WP_089344768.1.
- H2O + Succinyl-CoA + 2,3,4,5-Tetrahydrodipicolinate => CoA + N-Succinyl-2-L-amino-6-oxoheptanedioate in the cytosol. Tetrahydrodipicolinate succinylase (EC 2.3.1.117), encoded by WP_089345355.1.
- 2-Oxoglutarate + N-Succinyl-LL-2,6-diaminoheptanedioate <=> L-Glutamate + N-Succinyl-2-L-amino-6-oxoheptanedioate in the cytosol. Succinyldiaminopimelate transaminase (EC 2.6.1.17), encoded by WP_089343909.1 or WP_089345334.1.
- ATP + L-Homoserine => ADP + H+ + O-Phospho-L-homoserine in the cytosol. Homoserine kinase (EC 2.7.1.39), no gene assigned.
- H2O + O-Phospho-L-homoserine => Phosphate + L-Threonine in the cytosol. Threonine synthase (EC 4.2.3.1), encoded by WP_089344919.1.
- H2O + N-Succinyl-LL-2,6-diaminoheptanedioate => LL-2,6-Diaminoheptanedioate + Succinate in the cytosol. Succinyl-diaminopimelate desuccinylase (EC 3.5.1.18), encoded by WP_089343740.1.
- LL-2,6-Diaminoheptanedioate <=> Meso-2,6-Diaminoheptanedioate in the cytosol. Diaminopimelate epimerase (EC 5.1.1.7), encoded by WP_089343950.1.
- Meso-2,6-Diaminoheptanedioate + H+ => CO2 + L-Lysine in the cytosol. Diaminopimelate decarboxylase (EC 4.1.1.20), encoded by WP_089343723.1 or WP_089344724.1.

Genes: WP_089345364.1, WP_089344646.1, WP_089345469.1, WP_089343896.1, WP_089344295.1, WP_089343723.1, WP_089344724.1, WP_089343950.1, WP_089344768.1, WP_089342626.1, WP_089343364.1, WP_089343740.1, WP_089343909.1, WP_089345334.1, WP_089345355.1, WP_089344919.1